Protein lipoylation via endogenous pathway in Absidia repens

Class: Protein modification. Proteins placed by automatic annotation (unreviewed entries).

Sub-pathway: protein N(6)-(lipoyl)lysine from octanoyl-[acyl-carrier-protein]
Step 1 of 2: lipoyl(octanoyl) transferase (EC 2.3.1.181). Genes: BCR42DRAFT_402925 (A0A1X2IYU0)
  octanoyl-[ACP] + L-lysyl-[protein] = N(6)-octanoyl-L-lysyl-[protein] + holo-[ACP] + H(+) [RHEA:17665]
Step 2 of 2: lipoyl synthase (EC 2.8.1.8). Genes: BCR42DRAFT_456214 (A0A1X2I0P0), BCR42DRAFT_370967 (A0A1X2IN43)
  [[Fe-S] cluster scaffold protein carrying a second [4Fe-4S](2+) cluster] + N(6)-octanoyl-L-lysyl-[protein] + 2 oxidized [2Fe-2S]-[ferredoxin] + 2 S-adenosyl-L-methionine + 4 H(+) = [[Fe-S] cluster scaffold protein] + N(6)-[(R)-dihydrolipoyl]-L-lysyl-[protein] + 4 Fe(3+) + 2 hydrogen sulfide + 2 5'-deoxyadenosine + 2 L-methionine + 2 reduced [2Fe-2S]-[ferredoxin] [RHEA:16585]
